Organism: Dickeya fangzhongdai. Proteins placed by automatic annotation (unreviewed entries).

Member: long-chain-acyl-CoA dehydrogenase (EC 1.3.8.8); medium-chain acyl-CoA dehydrogenase (EC 1.3.8.7). Genes: fadE (CVE23_17345, A0A2K8QPX0)
  a long-chain 2,3-saturated fatty acyl-CoA + oxidized [electron-transfer flavoprotein] + H(+) = a long-chain (2E)-enoyl-CoA + reduced [electron-transfer flavoprotein] [RHEA:17721]
  a medium-chain 2,3-saturated fatty acyl-CoA + oxidized [electron-transfer flavoprotein] + H(+) = a medium-chain (2E)-enoyl-CoA + reduced [electron-transfer flavoprotein] [RHEA:14477]
Member: acetyl-CoA C-acyltransferase (EC 2.3.1.16). Genes: fadA (CVE23_01055, A0A2K8QGQ8), fadI (CVE23_15010, A0A2K8QNW3)
  an acyl-CoA + acetyl-CoA = a 3-oxoacyl-CoA + CoA [RHEA:21564]
Member: 3-hydroxyacyl-CoA dehydrogenase (EC 1.1.1.35). Genes: CVE23_01060 (A0A2K8QGU7), CVE23_15005 (A0A2K8QNT0)
  a (3S)-3-hydroxyacyl-CoA + NAD(+) = a 3-oxoacyl-CoA + NADH + H(+) [RHEA:22432]

Pathway: fatty acid beta-oxidation (lipid metabolism) in Dickeya fangzhongdai.
